Protein sumoylation in Aspergillus ibericus CBS 121593

Class: Protein modification. Proteins placed by automatic annotation (unreviewed entries).

Other members. Genes: BO80DRAFT_458967 (A0A395GN92), BO80DRAFT_414091 (A0A395GSR7), BO80DRAFT_406331 (A0A395H120)
